# Protein degradation > 26S proteasome > regulatory particle > ATPase subunits > RPT1 regulatory component

Organism: Cyanidioschyzon merolae
Source: MapMan bin assignment (Mercator4 X4, Ensembl Plants 39)

Genes assigned to this bin (1):
- CYME_CMI156C (26S proteasome ATP-dependent regulatory subunit)

Identifier: 19.2.2.1.1
Parent bin: Protein degradation > 26S proteasome > regulatory particle > ATPase subunits
